MapMan bin: Amino acid metabolism > biosynthesis > pyruvate family > pyruvate-derived amino acids > acetolactate synthase complex
Species: Cenchrus purpureus
Database: MapMan bin assignment (PLAZA 5.0)
Identifier: 4.1.3.2.1
Parent bin: Amino acid metabolism > biosynthesis > pyruvate family > pyruvate-derived amino acids
Child terms with annotated genes: Amino acid metabolism > biosynthesis > pyruvate family > pyruvate-derived amino acids > acetolactate synthase complex > catalytic subunit (2); Amino acid metabolism > biosynthesis > pyruvate family > pyruvate-derived amino acids > acetolactate synthase complex > regulatory subunit (7)

Amino acid metabolism > biosynthesis > pyruvate family > pyruvate-derived amino acids > acetolactate synthase complex > catalytic subunit (2):
GWHGAORA023789 GWHGAORA059217

Amino acid metabolism > biosynthesis > pyruvate family > pyruvate-derived amino acids > acetolactate synthase complex > regulatory subunit (7):
GWHGAORA011487, GWHGAORA024368, GWHGAORA024385, GWHGAORA041415, GWHGAORA041446, GWHGAORA042564, GWHGAORA059768
